Organism: Trametes cinnabarina. Proteins placed by automatic annotation (unreviewed entries).

Sub-pathway: acetoacetate from (S)-3-hydroxy-3-methylglutaryl-CoA
Step 1 of 1: hydroxymethylglutaryl-CoA lyase (EC 4.1.3.4). Genes: BN946_scf184850.g16 (A0A060SQ71)
  (3S)-3-hydroxy-3-methylglutaryl-CoA = acetoacetate + acetyl-CoA [RHEA:24404]

Pathway: (S)-3-hydroxy-3-methylglutaryl-CoA degradation (metabolic intermediate metabolism) in Trametes cinnabarina.
